Tetrahydrofolylpolyglutamate biosynthesis in Nothocercus nigrocapillus

Class: Cofactor biosynthesis. Proteins placed by automatic annotation (unreviewed entries).

Member: tetrahydrofolate synthase (EC 6.3.2.17). Genes: Fpgs (NOTNIG_R09138, A0A851T868)
  (6S)-5,6,7,8-tetrahydrofolyl-(gamma-L-Glu)(n) + L-glutamate + ATP = (6S)-5,6,7,8-tetrahydrofolyl-(gamma-L-Glu)(n+1) + ADP + phosphate + H(+) [RHEA:10580]
